Vascular smooth muscle contraction - Eublepharis macularius (Leopard gecko)
KEGG pathway emc04270
Organism: Eublepharis macularius (Leopard gecko) (Eukaryotes > Animals > Reptiles > Squamata)
Derived from the reference map by orthology, which does not show that the pathway is active here.
Class: Organismal Systems > Circulatory system

The vascular smooth muscle cell (VSMC) is a highly specialized cell whose principal function is contraction. On contraction, VSMCs shorten, thereby decreasing the diameter of a blood vessel to regulate the blood flow and pressure. The principal mechanisms that regulate the contractile state of VSMCs are changes in cytosolic Ca2+ concentration ([Ca2+]c). In response to vasoconstrictor stimuli, Ca2+ is mobilized from intracellular stores and/or the extracellular space to increase [Ca2+]c in VSMCs. The increase in [Ca2+]c, in turn, activates the Ca2+-CaM-MLCK pathway and stimulates MLC20 phosphorylation, leading to myosin-actin interactions and, hence, the development of contractile force. The sensitivity of contractile myofilaments or MLC20 phosphorylation to Ca2+ can be secondarily modulated by other signaling pathways. During receptor stimulation, the contractile force is greatly enhanced by the inhibition of myosin phosphatase. Rho/Rho kinase, PKC, and arachidonic acid have been proposed to play a pivotal role in this enhancement. The signaling events that mediate relaxation include the removal of a contractile agonist (passive relaxation) and activation of cyclic nucleotide-dependent signaling pathways in the continued presence of a contractile agonist (active relaxation). Active relaxation occurs through the inhibition of both Ca2+ mobilization and myofilament Ca2+ sensitivity in VSMCs.

Interactions and regulation (reference wiring, genes placed by orthology):
- Calcium cation activates CALM1 group (CALM1, CALM2, CALM3, CALML6, CALML4, 129334948 [CALM], 129335564 [CALM], 129335565 [CALM], 129338701 [CALM]).
- CALM1 group activates MYLK2 group (MYLK2, MYLK4, MYLK3, 129325276 [MYLK]).
- MYLK2 group activates MYL9/129329445 [MYL6] by phosphorylation.
- AGT activates AGTR1.
- AGTR1 activates GNA11/129334311 [GNAQ] and GNA12/GNA13.
- GNA11/129334311 [GNAQ] activates PLA2G12B group (PLA2G12B, PLA2G12A, PLA2G10, PLA2G1B, PLA2G3, PLA2G4D, PLA2G4A, 129325459 [PLA2G], 129341674 [PLA2G], 129344553 [PLA2G], 129344554 [PLA2G], 129344608 [PLA2G], 129344609 [PLA2G], 129344884 [PLA2G], 129345092 [PLA2G], 129323395 [PLA2G4], 129323398 [PLA2G4], 129323399 [PLA2G4], 129323401 [PLA2G4], 129323402 [PLA2G4], 129323403 [PLA2G4], 129323406 [PLA2G4], 129324122 [PLA2G4], 129324171 [PLA2G4], 129324358 [PLA2G4], 129324723 [PLA2G4]) and PLCB2 group (PLCB2, PLCB1, PLCB4, PLCB3).
- PLA2G12B group activates Arachidonate.
- PLCB2 group activates D-myo-Inositol 1,4,5-trisphosphate and Diacylglycerol.
- D-myo-Inositol 1,4,5-trisphosphate activates ITPR1/ITPR2/ITPR3.
- Diacylglycerol activates PRKCA group (PRKCA, PRKCB, PRKCG, PRKCD, PRKCE, PRKCH, PRKCQ).
- PRKCA group activates ARAF/BRAF/RAF1.
- ARAF/BRAF/RAF1 activates MAP2K1/MAP2K2 by phosphorylation.
- MAP2K1/MAP2K2 activates MAPK3/MAPK1 by phosphorylation.
- MAPK3/MAPK1 activates CALD1 by phosphorylation.
- GNA12/GNA13 activates AVPR1A/AVPR1B and ARHGEF12/ARHGEF1/ARHGEF11.
- AVPR1A/AVPR1B activates GNA11/129334311 [GNAQ].
- ARHGEF12/ARHGEF1/ARHGEF11 activates RHOA/129346103 [RHOA].
- RHOA/129346103 [RHOA] activates ROCK1/ROCK2.
- ROCK1/ROCK2 inhibits PPP1CA group (PPP1CA, PPP1CB, PPP1CC, PPP1R12A, PPP1R12B, PPP1R12C).
- PPP1CA group inhibits MYL9/129329445 [MYL6] by dephosphorylation.
- L-Noradrenaline activates ADRA1A/ADRA1D.
- ADRA1A/ADRA1D activates GNA11/129334311 [GNAQ] and GNA12/GNA13.
- 20-HETE inhibits KCNMA1 group (KCNMA1, KCNMB1, KCNMB2, KCNMB4).
- The complex of MYL9/129329445 [MYL6] + MYH10 group (MYH10, MYH9, MYH11, 129340225 [MYH9s]) binds ACTA2/ACTG2.
- EDN1/EDN3 activates EDNRA.
- EDNRA activates GNA11/129334311 [GNAQ] and GNA12/GNA13.
- 129336992 [AVP] activates AVPR1A/AVPR1B.
- Adenosine activates ADORA2A/ADORA2B/129342982 [ADORA2A].
- ADORA2A/ADORA2B/129342982 [ADORA2A] activates GNAS.
- GNAS activates ADCY1 group (ADCY1, ADCY2, ADCY3, ADCY4, ADCY5, ADCY6, ADCY7, ADCY8, ADCY9).
- ADCY1 group activates 3',5'-Cyclic AMP.
- 3',5'-Cyclic AMP activates PRKACB/129327293 [PKA].
- PRKACB/129327293 [PKA] activates KCNMA1 group.
- PRKACB/129327293 [PKA] inhibits MYLK2 group and ITPR1/ITPR2/ITPR3.
- CALCB activates CALCRL/RAMP2/RAMP3.
- CALCRL/RAMP2/RAMP3 activates GNAS.
- ADM/129340329 [ADM] activates CALCRL/RAMP2/RAMP3.
- Prostaglandin I2 activates PTGIR.
- PTGIR activates GNAS.
- 14,15-EET/11,12-EET/8,9-EET activates KCNMA1 group.
- The complex of MYH10 group + MYL9/129329445 [MYL6] dissociates from ACTA2/ACTG2.
- 129344849 [NPPA] activates NPR1.
- NPR1 activates 3',5'-Cyclic GMP.
- 3',5'-Cyclic GMP activates 129332770 [PRKG1].
- 129332770 [PRKG1] activates KCNMA1 group and PPP1CA group.
- 129332770 [PRKG1] activates IRAG1 by phosphorylation.
- IRAG1 inhibits ITPR1/ITPR2/ITPR3.
- Nitric oxide activates GUCY1A2 group (GUCY1A2, GUCY1A1, GUCY1B1, 129324043 [GUCY1B], 129332657 [GUCY1B]).
- GUCY1A2 group activates 3',5'-Cyclic GMP.

Genes:
- 129325276: myosin light chain kinase, smooth muscle-like [K00907; EC 2.7.11.18]
- MYLK2 (129330194): myosin light chain kinase 2, skeletal/cardiac muscle [K00907; EC 2.7.11.18]
- MYLK4 (129333485): myosin light chain kinase family member 4 isoform X1 [K00907; EC 2.7.11.18]
- MYLK3 (129344201): myosin light chain kinase 3 isoform X1 [K00907; EC 2.7.11.18]
- 129325459: phospholipase A2-like [K01047; EC 3.1.1.4]
- PLA2G12B (129331884): group XIIB secretory phospholipase A2-like protein isoform X1 [K01047; EC 3.1.1.4]
- PLA2G12A (129336421): group XIIA secretory phospholipase A2 [K01047; EC 3.1.1.4]
- PLA2G10 (129338273): group 10 secretory phospholipase A2 [K01047; EC 3.1.1.4]
- PLA2G1B (129341174): phospholipase A2 [K01047; EC 3.1.1.4]
- PLA2G3 (129341610): group 3 secretory phospholipase A2 [K01047; EC 3.1.1.4]
- 129341674: phospholipase A2, minor isoenzyme-like isoform X1 [K01047; EC 3.1.1.4]
- 129344553: basic phospholipase A2 Sms-N6-like [K01047; EC 3.1.1.4]
- 129344554: basic phospholipase A2 Sms-N6-like [K01047; EC 3.1.1.4]
- 129344608: basic phospholipase A2 Sms-N6-like [K01047; EC 3.1.1.4]
- 129344609: group IIE secretory phospholipase A2-like [K01047; EC 3.1.1.4]
- 129344884: basic phospholipase A2-like [K01047; EC 3.1.1.4]
- 129345092: phospholipase A2 homolog otoconin-22-like [K01047; EC 3.1.1.4]
- CALM1 (129324040): calmodulin-1 [K02183]
- CALM2 (129332838): calmodulin-2 [K02183]
- 129334948: calmodulin-A-like [K02183]
- 129335564: uncharacterized protein LOC129335564 [K02183]
- 129335565: calmodulin, flagellar-like [K02183]
- 129338701: calmodulin-1 [K02183]
- CALM3 (129342822): calmodulin-3 isoform X1 [K02183]
- CALML6 (129344686): calmodulin-like protein 6 [K02183]
- CALML4 (129345633): calmodulin-like protein 4 [K02183]
- PRKCA (129328100): protein kinase C alpha type [K02677; EC 2.7.11.13]
- ADRA1A (129342660): adrenergic receptor alpha-1A [K04135]
- ADRA1D (129336880): adrenergic receptor alpha-1D [K04137]
- AGTR1 (129331711): type-1 angiotensin II receptor [K04166]
- EDNRA (129336666): endothelin receptor type A [K04197]
- AVPR1A (129336112): arginine vasopressin receptor 1A [K04226]
- AVPR1B (129331125): arginine vasopressin receptor 1B [K04227]
- PTGIR (129342821): prostacyclin receptor [K04263]
- ADORA2A (129341396): adenosine receptor A2a [K04266]
- 129342982: adenosine receptor A2a [K04266]
- ADORA2B (129344739): adenosine receptor A2b [K04267]
- 129327293: cAMP-dependent protein kinase catalytic subunit alpha [K04345; EC 2.7.11.11]
- PRKACB (129329909): cAMP-dependent protein kinase catalytic subunit beta isoform X1 [K04345; EC 2.7.11.11]
- GNA12 (129338685): guanine nucleotide-binding protein subunit alpha-12 isoform X1 [K04346]
- BRAF (129336309): serine/threonine-protein kinase B-raf [K04365; EC 2.7.11.1]
- RAF1 (129328096): RAF proto-oncogene serine/threonine-protein kinase isoform X1 [K04366; EC 2.7.11.1]
- MAP2K1 (129345582): dual specificity mitogen-activated protein kinase kinase 1 [K04368; EC 2.7.12.2]
- MAP2K2 (129330130): dual specificity mitogen-activated protein kinase kinase 2 [K04369; EC 2.7.12.2]
- MAPK3 (129338355): mitogen-activated protein kinase 3 [K04371; EC 2.7.11.24]
- MAPK1 (129341079): mitogen-activated protein kinase 1 [K04371; EC 2.7.11.24]
- RHOA (129327313): transforming protein RhoA [K04513]
- 129346103: transforming protein RhoA-like [K04513]
- ROCK1 (129333079): rho-associated protein kinase 1 isoform X1 [K04514; EC 2.7.11.39]
- CALCRL (129324028): calcitonin receptor-like [K04577]
- GNAS (129329987): guanine nucleotide-binding protein G(s) subunit alpha isoform X1 [K04632]
- 129334311: guanine nucleotide-binding protein G(q) subunit alpha [K04634]
- GNA11 (129330695): guanine nucleotide-binding protein subunit alpha-11 [K04635]
- GNA13 (129327370): guanine nucleotide-binding protein subunit alpha-13 [K04639]
- CACNA1C (129335461): voltage-dependent calcium channel L type alpha-1C [K04850]
- CACNA1D (129326985): voltage-dependent L-type calcium channel subunit alpha-1D isoform X1 [K04851]
- CACNA1F (129346029): voltage-dependent calcium channel L type alpha-1F [K04853]
- CACNA1S (129329616): voltage-dependent calcium channel L type alpha-1S [K04857]
- KCNMA1 (129331904): potassium large conductance calcium-activated channel subfamily M alpha member 1 [K04936]
- KCNMB1 (129328887): potassium large conductance calcium-activated channel subfamily M beta member 1 [K04937]
- KCNMB2 (129332598): potassium large conductance calcium-activated channel subfamily M beta member 2 [K04938]
- KCNMB4 (129336081): potassium large conductance calcium-activated channel subfamily M beta member 4 [K04941]
- ITPR1 (129327369): inositol 1,4,5-triphosphate receptor type 1 [K04958]
- ITPR2 (129335399): inositol 1,4,5-triphosphate receptor type 2 [K04959]
- ITPR3 (129330751): inositol 1,4,5-triphosphate receptor type 3 [K04960]
- EDN3 (129330946): endothelin-3 [K05227]
- 129336992: arginine vasopressin [K05242]
- PLCB2 (129324816): 1-phosphatidylinositol 4,5-bisphosphate phosphodiesterase beta-2 isoform X1 [K05858; EC 3.1.4.11]
- PLCB1 (129326725): 1-phosphatidylinositol 4,5-bisphosphate phosphodiesterase beta-1 [K05858; EC 3.1.4.11]
- PLCB4 (129327269): 1-phosphatidylinositol 4,5-bisphosphate phosphodiesterase beta-4 [K05858; EC 3.1.4.11]
- PLCB3 (129338761): 1-phosphatidylinositol 4,5-bisphosphate phosphodiesterase beta-3 [K05858; EC 3.1.4.11]
- PRKCD (129328205): protein kinase C delta type isoform X1 [K06068; EC 2.7.11.13]
- PPP1CA (129323844): serine/threonine-protein phosphatase PP1-alpha catalytic subunit [K06269; EC 3.1.3.16]
- PPP1CB (129329374): serine/threonine-protein phosphatase PP1-beta catalytic subunit [K06269; EC 3.1.3.16]
- PPP1CC (129341454): serine/threonine-protein phosphatase PP1-gamma catalytic subunit [K06269; EC 3.1.3.16]
- PPP1R12A (129336225): protein phosphatase 1 regulatory subunit 12A [K06270]
- 129332770: cGMP-dependent protein kinase 1 isoform X1 [K07376; EC 2.7.11.12]
- ARHGEF12 (129342686): rho guanine nucleotide exchange factor 12 isoform X1 [K07532]
- ADCY1 (129337825): adenylate cyclase type 1 [K08041; EC 4.6.1.1]
- ADCY2 (129333200): adenylate cyclase type 2 [K08042; EC 4.6.1.1]
- ADCY3 (129335670): adenylate cyclase type 3 [K08043; EC 4.6.1.1]
- ADCY4 (129340558): adenylate cyclase type 4 [K08044; EC 4.6.1.1]
- ADCY5 (129325033): adenylate cyclase type 5 isoform X1 [K08045; EC 4.6.1.1]
- ADCY6 (129327435): adenylate cyclase type 6 [K08046; EC 4.6.1.1]
- ADCY7 (129344146): adenylate cyclase type 7 isoform X1 [K08047; EC 4.6.1.1]
- ADCY8 (129333839): adenylate cyclase type 8 [K08048; EC 4.6.1.1]
- ADCY9 (129338722): adenylate cyclase type 9 [K08049; EC 4.6.1.1]
- RAMP2 (129338488): receptor activity modifying protein 2 [K08448]
- RAMP3 (129337677): receptor activity modifying protein 3 [K08449]
- ARAF (129346271): serine/threonine-protein kinase A-Raf [K08845; EC 2.7.11.1]
- AGT (129341057): angiotensinogen [K09821]
- MYH10 (129328393): myosin-10 isoform X1 [K10352]
- MYH9 (129335613): myosin-9 isoform X1 [K10352]
- MYH11 (129338618): myosin-11 isoform X1 [K10352]
- 129340225: myosin-10-like isoform X1 [K10352]
- ACTA2 (129332369): actin, aortic smooth muscle [K12313]
- ACTG2 (129342633): actin, gamma-enteric smooth muscle [K12315]
- GUCY1A2 (129326136): guanylate cyclase soluble subunit alpha-2 [K12318; EC 4.6.1.2]
- GUCY1A1 (129336742): guanylate cyclase soluble subunit alpha-1 [K12318; EC 4.6.1.2]
- 129324043: LOW QUALITY PROTEIN: guanylate cyclase soluble subunit beta-2-like [K12319; EC 4.6.1.2]
- 129332657: guanylate cyclase soluble subunit beta-2-like [K12319; EC 4.6.1.2]
- GUCY1B1 (129336757): guanylate cyclase soluble subunit beta-1 isoform X1 [K12319; EC 4.6.1.2]
- NPR1 (129340343): atrial natriuretic peptide receptor 1 isoform X1 [K12323; EC 4.6.1.2]
- NPR2 (129334333): atrial natriuretic peptide receptor 2 [K12324; EC 4.6.1.2]
- 129335169: atrial natriuretic peptide receptor 2-like [K12324; EC 4.6.1.2]
- CALD1 (129335702): caldesmon isoform X1 [K12327]
- PPP1R12B (129331120): protein phosphatase 1 regulatory subunit 12B [K12329]
- ARHGEF1 (129343031): rho guanine nucleotide exchange factor 1 isoform X1 [K12330]
- ARHGEF11 (129343153): rho guanine nucleotide exchange factor 11 isoform X1 [K12331]
- CALCB (129324695): calcitonin [K12332]
- ADM (129324630): adrenomedullin [K12333]
- 129340329: adrenomedullin [K12333]
- 129344849: natriuretic peptide A [K12334]
- IRAG1 (129323453): inositol 1,4,5-triphosphate receptor-associated 1 [K12337]
- 129329445: myosin light polypeptide 6 isoform X1 [K12751]
- MYL9 (129329666): myosin regulatory light polypeptide 9 [K12755]
- 129323395: cytosolic phospholipase A2 beta-like [K16342; EC 3.1.1.4]
- 129323398: cytosolic phospholipase A2 epsilon-like [K16342; EC 3.1.1.4]
- 129323399: cytosolic phospholipase A2 epsilon-like [K16342; EC 3.1.1.4]
- 129323401: cytosolic phospholipase A2 epsilon-like [K16342; EC 3.1.1.4]
- 129323402: cytosolic phospholipase A2 epsilon-like [K16342; EC 3.1.1.4]
- 129323403: cytosolic phospholipase A2 epsilon-like [K16342; EC 3.1.1.4]
- PLA2G4D (129323405): cytosolic phospholipase A2 delta [K16342; EC 3.1.1.4]
- 129323406: cytosolic phospholipase A2 zeta-like [K16342; EC 3.1.1.4]
- 129324122: cytosolic phospholipase A2 zeta-like [K16342; EC 3.1.1.4]
- 129324171: cytosolic phospholipase A2 epsilon-like [K16342; EC 3.1.1.4]
- 129324358: cytosolic phospholipase A2 epsilon-like isoform X1 [K16342; EC 3.1.1.4]
- 129324723: cytosolic phospholipase A2 beta-like isoform X1 [K16342; EC 3.1.1.4]
- PLA2G4A (129331437): cytosolic phospholipase A2 isoform X1 [K16342; EC 3.1.1.4]
- EDN1 (129333548): endothelin-1 [K16366]
- ROCK2 (129323385): rho-associated protein kinase 2 [K17388; EC 2.7.11.39]
- PPP1R12C (129338595): protein phosphatase 1 regulatory subunit 12C [K17457]
- PRKCE (129332684): protein kinase C epsilon type [K18050; EC 2.7.11.13]
- PRKCH (129324932): protein kinase C eta type [K18051; EC 2.7.11.13]
- PRKCQ (129336162): protein kinase C theta type [K18052; EC 2.7.11.13]
- PRKCB (129340241): protein kinase C beta type [K19662; EC 2.7.11.13]
- PRKCG (129338720): protein kinase C gamma type [K19663; EC 2.7.11.13]
